One subsystem of EMBL GEMs Marinomonas fungiae JCM 18476, a genome-scale metabolic model of Marinomonas fungiae JCM 18476: 159 reactions and 16 genes.
The model file names no subsystems; reactions are grouped by the subsystem or pathway that their identifiers have in BiGG, VMH, KEGG or MetaCyc, so a group may be only a fragment of its pathway.

reaction | equation | compartment | EC | gene rule | PMID
2-acyl-glycerophospho-ethanolamine acyltransferase (n-C12:0) | 2-Acyl-sn-glycero-3-phosphoethanolamine (n-C12:0) + ATP + Dodecanoate (n-C12:0) -> AMP + Phosphatidylethanolamine (didodecanoyl, n-C12:0) + Diphosphate | cytosol | - | WP_055461580.1 or WP_055464454.1 | -
2-acyl-glycerophospho-ethanolamine acyltransferase (n-C14:0) | 2-Acyl-sn-glycero-3-phosphoethanolamine (n-C14:0) + ATP + Tetradecanoate (n-C14:0) -> AMP + Phosphatidylethanolamine (ditetradecanoyl, n-C14:0) + Diphosphate | cytosol | - | WP_055461580.1 or WP_055464454.1 | -
2-acyl-glycerophospho-ethanolamine acyltransferase (n-C14:1) | 2-Acyl-sn-glycero-3-phosphoethanolamine (n-C14:1) + ATP + Tetradecenoate (n-C14:1) -> AMP + Phosphatidylethanolamine (ditetradec-7-enoyl, n-C14:1) + Diphosphate | cytosol | - | WP_055461580.1 or WP_055464454.1 | -
2-acyl-glycerophospho-ethanolamine acyltransferase (n-C16:0) | 2-Acyl-sn-glycero-3-phosphoethanolamine (n-C16:0) + ATP + Hexadecanoate (n-C16:0) -> AMP + Phosphatidylethanolamine (dihexadecanoyl, n-C16:0) + Diphosphate | cytosol | 2.3.1.40 | WP_055461580.1 or WP_055464454.1 | -
2-acyl-glycerophospho-ethanolamine acyltransferase (n-C16:1) | 2-Acyl-sn-glycero-3-phosphoethanolamine (n-C16:1) + ATP + Hexadecenoate (n-C16:1) -> AMP + Phosphatidylethanolamine (dihexadec-9enoyl, n-C16:1) + Diphosphate | cytosol | - | WP_055461580.1 or WP_055464454.1 | -
2-acyl-glycerophospho-ethanolamine acyltransferase (n-C18:0) | 2-Acyl-sn-glycero-3-phosphoethanolamine (n-C18:0) + ATP + Octadecanoate (n-C18:0) -> AMP + Phosphatidylethanolamine (dioctadecanoyl, n-C18:0) + Diphosphate | cytosol | 2.3.1.40 | WP_055461580.1 or WP_055464454.1 | -
2-acyl-glycerophospho-ethanolamine acyltransferase (n-C18:1) | 2-Acyl-sn-glycero-3-phosphoethanolamine (n-C18:1) + ATP + Octadecenoate (n-C18:1) -> AMP + Phosphatidylethanolamine (dioctadec-11-enoyl, n-C18:1) + Diphosphate | cytosol | - | WP_055461580.1 or WP_055464454.1 | -
2-acyl-glycerophospho-glycerol acyltransferase (n-C12:0) | 2-Acyl-sn-glycero-3-phosphoglycerol (n-C12:0) + ATP + Dodecanoate (n-C12:0) -> AMP + Phosphatidylglycerol (didodecanoyl, n-C12:0) + Diphosphate | cytosol | - | WP_055461580.1 or WP_055464454.1 | -
2-acyl-glycerophospho-glycerol acyltransferase (n-C14:0) | 2-Acyl-sn-glycero-3-phosphoglycerol (n-C14:0) + ATP + Tetradecanoate (n-C14:0) -> AMP + Phosphatidylglycerol (ditetradecanoyl, n-C14:0) + Diphosphate | cytosol | - | WP_055461580.1 or WP_055464454.1 | -
2-acyl-glycerophospho-glycerol acyltransferase (n-C14:1) | 2-Acyl-sn-glycero-3-phosphoglycerol (n-C14:1) + ATP + Tetradecenoate (n-C14:1) -> AMP + Phosphatidylglycerol (ditetradec-7-enoyl, n-C14:1) + Diphosphate | cytosol | - | WP_055461580.1 or WP_055464454.1 | -
2-acyl-glycerophospho-glycerol acyltransferase (n-C16:0) | 2-Acyl-sn-glycero-3-phosphoglycerol (n-C16:0) + ATP + Hexadecanoate (n-C16:0) -> AMP + Phosphatidylglycerol (dihexadecanoyl, n-C16:0) + Diphosphate | cytosol | - | WP_055461580.1 or WP_055464454.1 | -
2-acyl-glycerophospho-glycerol acyltransferase (n-C16:1) | 2-Acyl-sn-glycero-3-phosphoglycerol (n-C16:1) + ATP + Hexadecenoate (n-C16:1) -> AMP + Phosphatidylglycerol (dihexadec-9-enoyl, n-C16:1) + Diphosphate | cytosol | - | WP_055461580.1 or WP_055464454.1 | -
2-acyl-glycerophospho-glycerol acyltransferase (n-C18:0) | 2-Acyl-sn-glycero-3-phosphoglycerol (n-C18:0) + ATP + Octadecanoate (n-C18:0) -> AMP + Phosphatidylglycerol (dioctadecanoyl, n-C18:0) + Diphosphate | cytosol | - | WP_055461580.1 or WP_055464454.1 | -
2-acyl-glycerophospho-glycerol acyltransferase (n-C18:1) | 2-Acyl-sn-glycero-3-phosphoglycerol (n-C18:1) + ATP + Octadecenoate (n-C18:1) -> AMP + Phosphatidylglycerol (dioctadec-11-enoyl, n-C18:1) + Diphosphate | cytosol | - | WP_055461580.1 or WP_055464454.1 | -
Acyl-(acyl carrier protein):phosphate acyltransferase (C12:0) | Dodecanoyl-ACP (n-C12:0ACP) + H+ + Phosphate -> Acyl carrier protein + Dodecanoly-phosphate (n-C12:0) | cytosol | - | WP_055462884.1 and WP_055462887.1 | -
Acyl-phosphate:glycerol-3-phosphate acyltransferase (C12:0) | Dodecanoly-phosphate (n-C12:0) + Glycerol 3-phosphate -> 1-dodecanoyl-sn-glycerol 3-phosphate + H+ + Phosphate | cytosol | - | - | -
1-tetradecanoyl-sn-glycerol 3-phosphate O-acyltransferase (n-C12:0) | 1-dodecanoyl-sn-glycerol 3-phosphate + Dodecanoyl-ACP (n-C12:0ACP) -> Acyl carrier protein + 1,2-didodecanoyl-sn-glycerol 3-phosphate | cytosol | 2.3.1.51 | WP_055464471.1 | -
CDP-diacylglycerol synthetase (n-C12:0) | CTP + H+ + 1,2-didodecanoyl-sn-glycerol 3-phosphate -> CDP-1,2-didodecanoylglycerol + Diphosphate | cytosol | 2.7.7.41 | WP_055463749.1 | -
Phosphatidylglycerol synthase (n-C12:0) | CDP-1,2-didodecanoylglycerol + Glycerol 3-phosphate -> CMP + H+ + Phosphatidylglycerophosphate (didodecanoyl, n-C12:0) | cytosol | 2.7.8.5 | WP_055461496.1 | -
Phosphatidylglycerol phosphate phosphatase (n-C14:0) | H2O + Phosphatidylglycerophosphate (didodecanoyl, n-C12:0) -> Phosphatidylglycerol (didodecanoyl, n-C12:0) + Phosphate | cytosol | 3.1.3.27 | WP_055464488.1 | -
Phosphatidylserine syntase (n-C12:0) | CDP-1,2-didodecanoylglycerol + L-Serine -> CMP + H+ + Phosphatidylserine (didodecanoyl, n-C12:0) | cytosol | 2.7.8.8 | WP_082443702.1 | -
Phosphatidylserine decarboxylase (n-C12:0) | H+ + Phosphatidylserine (didodecanoyl, n-C12:0) -> CO2 + Phosphatidylethanolamine (didodecanoyl, n-C12:0) | cytosol | 4.1.1.65 | WP_055464236.1 | -
Phosphatidate phosphatase (n-C12:0) | H2O + 1,2-didodecanoyl-sn-glycerol 3-phosphate -> 1,2-Diacyl-sn-glycerol (didodecanoyl, n-C12:0) + Phosphate | cytosol | - | - | -
Diacylglycerol kinase (n-C12:0) | 1,2-Diacyl-sn-glycerol (didodecanoyl, n-C12:0) + ATP -> ADP + H+ + 1,2-didodecanoyl-sn-glycerol 3-phosphate | cytosol | - | WP_055462844.1 | -
Acyl-(acyl carrier protein):phosphate acyltransferase (C14:0) | H+ + Myristoyl-ACP (n-C14:0ACP) + Phosphate -> Acyl carrier protein + Tetradecanoyl-phosphate (n-C14:0) | cytosol | - | WP_055462884.1 and WP_055462887.1 | -
Acyl-phosphate:glycerol-3-phosphate acyltransferase (C14:0) | Glycerol 3-phosphate + Tetradecanoyl-phosphate (n-C14:0) -> 1-tetradecanoyl-sn-glycerol 3-phosphate + H+ + Phosphate | cytosol | - | - | -
1-tetradecanoyl-sn-glycerol 3-phosphate O-acyltransferase (n-C14:0) | 1-tetradecanoyl-sn-glycerol 3-phosphate + Myristoyl-ACP (n-C14:0ACP) -> Acyl carrier protein + 1,2-ditetradecanoyl-sn-glycerol 3-phosphate | cytosol | 2.3.1.51 | WP_055464471.1 | -
CDP-diacylglycerol synthetase (n-C14:0) | CTP + H+ + 1,2-ditetradecanoyl-sn-glycerol 3-phosphate -> CDP-1,2-ditetradecanoylglycerol + Diphosphate | cytosol | 2.7.7.41 | WP_055463749.1 | -
Phosphatidylglycerol synthase (n-C14:0) | CDP-1,2-ditetradecanoylglycerol + Glycerol 3-phosphate -> CMP + H+ + Phosphatidylglycerophosphate (ditetradecanoyl, n-C14:0) | cytosol | - | - | -
Phosphatidylserine syntase (n-C14:0) | CDP-1,2-ditetradecanoylglycerol + L-Serine -> CMP + H+ + Phosphatidylserine (ditetradecanoyl, n-C14:0) | cytosol | - | - | -
Phosphatidylserine decarboxylase (n-C14:0) | H+ + Phosphatidylserine (ditetradecanoyl, n-C14:0) -> CO2 + Phosphatidylethanolamine (ditetradecanoyl, n-C14:0) | cytosol | - | - | -
Phosphatidate phosphatase (n-C14:0) | H2O + 1,2-ditetradecanoyl-sn-glycerol 3-phosphate -> 1,2-Diacyl-sn-glycerol (ditetradecanoyl, n-C14:0) + Phosphate | cytosol | - | - | -
Diacylglycerol kinase (n-C14:0) | 1,2-Diacyl-sn-glycerol (ditetradecanoyl, n-C14:0) + ATP -> ADP + H+ + 1,2-ditetradecanoyl-sn-glycerol 3-phosphate | cytosol | - | WP_055462844.1 | -
Acyl-(acyl carrier protein):phosphate acyltransferase (C14:1) | H+ + Phosphate + Cis-tetradec-7-enoyl-[acyl-carrier protein] (n-C14:1) -> Acyl carrier protein + Tetradecanoyl-phosphate (n-C14:1) | cytosol | - | WP_055462884.1 and WP_055462887.1 | -
Acyl-phosphate:glycerol-3-phosphate acyltransferase (C14:1) | Glycerol 3-phosphate + Tetradecanoyl-phosphate (n-C14:1) -> 1-tetradec-7-enoyl-sn-glycerol 3-phosphate + H+ + Phosphate | cytosol | - | - | -
1-tetradec-7-enoyl-sn-glycerol 3-phosphate O-acyltransferase (n-C14:1) | 1-tetradec-7-enoyl-sn-glycerol 3-phosphate + Cis-tetradec-7-enoyl-[acyl-carrier protein] (n-C14:1) -> Acyl carrier protein + 1,2-ditetradec-7-enoyl-sn-glycerol 3-phosphate | cytosol | 2.3.1.51 | WP_055464471.1 | -
CDP-diacylglycerol synthetase (n-C14:1) | CTP + H+ + 1,2-ditetradec-7-enoyl-sn-glycerol 3-phosphate -> CDP-1,2-ditetradec-7-enoylglycerol + Diphosphate | cytosol | 2.7.7.41 | WP_055463749.1 | -
Phosphatidylglycerol synthase (n-C14:1) | CDP-1,2-ditetradec-7-enoylglycerol + Glycerol 3-phosphate -> CMP + H+ + Phosphatidylglycerophosphate (ditetradec-7-enoyl, n-C14:1) | cytosol | - | - | -
Phosphatidylserine syntase (n-C14:1) | CDP-1,2-ditetradec-7-enoylglycerol + L-Serine -> CMP + H+ + Phosphatidylserine (ditetradec-7-enoyl, n-C14:1) | cytosol | - | - | -
Phosphatidylserine decarboxylase (n-C14:1) | H+ + Phosphatidylserine (ditetradec-7-enoyl, n-C14:1) -> CO2 + Phosphatidylethanolamine (ditetradec-7-enoyl, n-C14:1) | cytosol | - | - | -
Phosphatidate phosphatase (n-C14:1) | H2O + 1,2-ditetradec-7-enoyl-sn-glycerol 3-phosphate -> 1,2-Diacyl-sn-glycerol (ditetradec-7-enoyl, n-C14:1) + Phosphate | cytosol | - | - | -
Diacylglycerol kinase (n-C14:1) | 1,2-Diacyl-sn-glycerol (ditetradec-7-enoyl, n-C14:1) + ATP -> ADP + H+ + 1,2-ditetradec-7-enoyl-sn-glycerol 3-phosphate | cytosol | - | WP_055462844.1 | -
Acyl-(acyl carrier protein):phosphate acyltransferase (C16:0) | H+ + Palmitoyl-ACP (n-C16:0ACP) + Phosphate -> Acyl carrier protein + Hexadecanoyl-phosphate (n-C16:0) | cytosol | - | WP_055462884.1 and WP_055462887.1 | -
Acyl-phosphate:glycerol-3-phosphate acyltransferase (C16:0) | Glycerol 3-phosphate + Hexadecanoyl-phosphate (n-C16:0) -> 1-hexadecanoyl-sn-glycerol 3-phosphate + H+ + Phosphate | cytosol | - | - | -
1-hexadecanoyl-sn-glycerol 3-phosphate O-acyltransferase (n-C16:0) | 1-hexadecanoyl-sn-glycerol 3-phosphate + Palmitoyl-ACP (n-C16:0ACP) -> Acyl carrier protein + 1,2-dihexadecanoyl-sn-glycerol 3-phosphate | cytosol | 2.3.1.51 | WP_055464471.1 | -
CDP-diacylglycerol synthetase (n-C16:0) | CTP + H+ + 1,2-dihexadecanoyl-sn-glycerol 3-phosphate -> CDP-1,2-dihexadecanoylglycerol + Diphosphate | cytosol | 2.7.7.41 | WP_055463749.1 | -
CDPPT160 | CDP-1,2-dihexadecanoylglycerol + Myo-Inositol -> CMP + H+ + Phosphatidyl 1D myo inositol | cytosol | - | - | -
Phosphatidylglycerol synthase (n-C16:0) | CDP-1,2-dihexadecanoylglycerol + Glycerol 3-phosphate -> CMP + H+ + Phosphatidylglycerophosphate (dihexadecanoyl, n-C16:0) | cytosol | 2.7.8.5 | WP_055461496.1 | -
Phosphatidylglycerol phosphate phosphatase (n-C16:0) | H2O + Phosphatidylglycerophosphate (dihexadecanoyl, n-C16:0) -> Phosphatidylglycerol (dihexadecanoyl, n-C16:0) + Phosphate | cytosol | 3.1.3.27 | WP_055464488.1 | -
Phosphatidylserine syntase (n-C16:0) | CDP-1,2-dihexadecanoylglycerol + L-Serine -> CMP + H+ + Phosphatidylserine (dihexadecanoyl, n-C16:0) | cytosol | 2.7.8.8 | WP_082443702.1 | -
Phosphatidylserine decarboxylase (n-C16:0) | H+ + Phosphatidylserine (dihexadecanoyl, n-C16:0) -> CO2 + Phosphatidylethanolamine (dihexadecanoyl, n-C16:0) | cytosol | 4.1.1.65 | WP_055464236.1 | -
Acyl-(acyl carrier protein):phosphate acyltransferase (C16:1) | H+ + Cis-hexadec-9-enoyl-[acyl-carrier protein] (n-C16:1) + Phosphate -> Acyl carrier protein + Hexadecanoyl-phosphate (n-C16:1) | cytosol | - | WP_055462884.1 and WP_055462887.1 | -
Acyl-phosphate:glycerol-3-phosphate acyltransferase (C16:1) | Glycerol 3-phosphate + Hexadecanoyl-phosphate (n-C16:1) -> 1-hexadec-9-enoyl-sn-glycerol 3-phosphate + H+ + Phosphate | cytosol | - | - | -
1-hexadec-7-enoyl-sn-glycerol 3-phosphate O-acyltransferase (n-C16:1) | 1-hexadec-9-enoyl-sn-glycerol 3-phosphate + Cis-hexadec-9-enoyl-[acyl-carrier protein] (n-C16:1) -> Acyl carrier protein + 1,2-dihexadec-9-enoyl-sn-glycerol 3-phosphate | cytosol | 2.3.1.51 | WP_055464471.1 | -
CDP-diacylglycerol synthetase (n-C16:1) | CTP + H+ + 1,2-dihexadec-9-enoyl-sn-glycerol 3-phosphate -> CDP-1,2-dihexadec-9-enoylglycerol + Diphosphate | cytosol | 2.7.7.41 | WP_055463749.1 | -
Phosphatidylglycerol synthase (n-C16:1) | CDP-1,2-dihexadec-9-enoylglycerol + Glycerol 3-phosphate -> CMP + H+ + Phosphatidylglycerophosphate (dihexadec-9-enoyl, n-C16:1) | cytosol | 2.7.8.5 | WP_055461496.1 | -
Phosphatidylglycerol phosphate phosphatase (n-C16:1) | H2O + Phosphatidylglycerophosphate (dihexadec-9-enoyl, n-C16:1) -> Phosphatidylglycerol (dihexadec-9-enoyl, n-C16:1) + Phosphate | cytosol | 3.1.3.27 | WP_055464488.1 | -
Phosphatidylserine syntase (n-C16:1) | CDP-1,2-dihexadec-9-enoylglycerol + L-Serine -> CMP + H+ + Phosphatidylserine (dihexadec-9-enoyl, n-C16:1) | cytosol | 2.7.8.8 | WP_082443702.1 | -
Phosphatidylserine decarboxylase (n-C16:1) | H+ + Phosphatidylserine (dihexadec-9-enoyl, n-C16:1) -> CO2 + Phosphatidylethanolamine (dihexadec-9enoyl, n-C16:1) | cytosol | 4.1.1.65 | WP_055464236.1 | -
Acyl-(acyl carrier protein):phosphate acyltransferase (C18:0) | H+ + Octadecanoyl-ACP (n-C18:0ACP) + Phosphate -> Acyl carrier protein + Octadecanoyl-phosphate (n-C18:0) | cytosol | - | WP_055462884.1 and WP_055462887.1 | -
Acyl-phosphate:glycerol-3-phosphate acyltransferase (C18:0) | Glycerol 3-phosphate + Octadecanoyl-phosphate (n-C18:0) -> 1-octadecanoyl-sn-glycerol 3-phosphate + H+ + Phosphate | cytosol | - | - | -
1-octadecanoyl-sn-glycerol 3-phosphate O-acyltransferase (n-C18:0) | 1-octadecanoyl-sn-glycerol 3-phosphate + Octadecanoyl-ACP (n-C18:0ACP) -> Acyl carrier protein + 1,2-dioctadecanoyl-sn-glycerol 3-phosphate | cytosol | 2.3.1.51 | WP_055464471.1 | -
CDP-diacylglycerol synthetase (n-C18:0) | CTP + H+ + 1,2-dioctadecanoyl-sn-glycerol 3-phosphate -> CDP-1,2-dioctadecanoylglycerol + Diphosphate | cytosol | 2.7.7.41 | WP_055463749.1 | -
Phosphatidylglycerol synthase (n-C18:0) | CDP-1,2-dioctadecanoylglycerol + Glycerol 3-phosphate -> CMP + H+ + Phosphatidylglycerophosphate (dioctadecanoyl, n-C18:0) | cytosol | 2.7.8.5 | WP_055461496.1 | -
Phosphatidylglycerol phosphate phosphatase (n-C18:0) | H2O + Phosphatidylglycerophosphate (dioctadecanoyl, n-C18:0) -> Phosphatidylglycerol (dioctadecanoyl, n-C18:0) + Phosphate | cytosol | 3.1.3.27 | WP_055464488.1 | -
Phosphatidylserine syntase (n-C18:0) | CDP-1,2-dioctadecanoylglycerol + L-Serine -> CMP + H+ + Phosphatidylserine (dioctadecanoyl, n-C18:0) | cytosol | 2.7.8.8 | WP_082443702.1 | -
Phosphatidylserine decarboxylase (n-C18:0) | H+ + Phosphatidylserine (dioctadecanoyl, n-C18:0) -> CO2 + Phosphatidylethanolamine (dioctadecanoyl, n-C18:0) | cytosol | 4.1.1.65 | WP_055464236.1 | -
Phosphatidate phosphatase (n-C18:0) | H2O + 1,2-dioctadecanoyl-sn-glycerol 3-phosphate -> 1,2-Diacyl-sn-glycerol (dioctadecanoyl, n-C18:0) + Phosphate | cytosol | - | - | -
Diacylglycerol kinase (n-C18:0) | 1,2-Diacyl-sn-glycerol (dioctadecanoyl, n-C18:0) + ATP -> ADP + H+ + 1,2-dioctadecanoyl-sn-glycerol 3-phosphate | cytosol | - | WP_055462844.1 | -
Acyl-(acyl carrier protein):phosphate acyltransferase (C18:1) | H+ + Cis-octadec-11-enoyl-[acyl-carrier protein] (n-C18:1) + Phosphate -> Acyl carrier protein + Octadecanoyl-phosphate (n-C18:1) | cytosol | - | WP_055462884.1 and WP_055462887.1 | -
Acyl-phosphate:glycerol-3-phosphate acyltransferase (C18:1) | Glycerol 3-phosphate + Octadecanoyl-phosphate (n-C18:1) -> 1-octadec-11-enoyl-sn-glycerol 3-phosphate + H+ + Phosphate | cytosol | - | - | -
1-octadec-7-enoyl-sn-glycerol 3-phosphate O-acyltransferase (n-C18:1) | 1-octadec-11-enoyl-sn-glycerol 3-phosphate + Cis-octadec-11-enoyl-[acyl-carrier protein] (n-C18:1) -> Acyl carrier protein + 1,2-dioctadec-11-enoyl-sn-glycerol 3-phosphate | cytosol | 2.3.1.51 | WP_055464471.1 | -
CDP-diacylglycerol synthetase (n-C18:1) | CTP + H+ + 1,2-dioctadec-11-enoyl-sn-glycerol 3-phosphate -> CDP-1,2-dioctadec-11-enoylglycerol + Diphosphate | cytosol | 2.7.7.41 | WP_055463749.1 | -
Phosphatidylglycerol synthase (n-C18:1) | CDP-1,2-dioctadec-11-enoylglycerol + Glycerol 3-phosphate -> CMP + H+ + Phosphatidylglycerophosphate (dioctadec-11-enoyl, n-C18:1) | cytosol | 2.7.8.5 | WP_055461496.1 | -
Phosphatidylglycerol phosphate phosphatase (n-C18:1) | H2O + Phosphatidylglycerophosphate (dioctadec-11-enoyl, n-C18:1) -> Phosphatidylglycerol (dioctadec-11-enoyl, n-C18:1) + Phosphate | cytosol | 3.1.3.27 | WP_055464488.1 | -
Phosphatidylserine syntase (n-C18:1) | CDP-1,2-dioctadec-11-enoylglycerol + L-Serine -> CMP + H+ + Phosphatidylserine (dioctadec-11-enoyl, n-C18:1) | cytosol | 2.7.8.8 | WP_082443702.1 | -
Phosphatidylserine decarboxylase (n-C18:1) | H+ + Phosphatidylserine (dioctadec-11-enoyl, n-C18:1) -> CO2 + Phosphatidylethanolamine (dioctadec-11-enoyl, n-C18:1) | cytosol | 4.1.1.65 | WP_055464236.1 | -
Phosphatidate phosphatase (n-C18:1) | H2O + 1,2-dioctadec-11-enoyl-sn-glycerol 3-phosphate -> 1,2-Diacyl-sn-glycerol (dioctadec-11-enoyl, n-C18:1) + Phosphate | cytosol | - | - | -
Diacylglycerol kinase (n-C18:1) | 1,2-Diacyl-sn-glycerol (dioctadec-11-enoyl, n-C18:1) + ATP -> ADP + H+ + 1,2-dioctadec-11-enoyl-sn-glycerol 3-phosphate | cytosol | - | WP_055462844.1 | -
Aldose reductase (acetol) | Acetol + H+ + NADH -> (R)-Propane-1,2-diol + NAD+ | cytosol | - | WP_055462971.1 | -
Diacylglycerol kinase (n-C16:0) | 1,2-Diacyl-sn-glycerol (dihexadecanoyl, n-C16:0) + ATP -> ADP + H+ + 1,2-dihexadecanoyl-sn-glycerol 3-phosphate | cytosol | 2.7.1.107 | WP_055462844.1 | -
Diacylglycerol kinase (n-C16:1) | 1,2-Diacyl-sn-glycerol (dihexadec-9-enoyl, n-C16:1) + ATP -> ADP + H+ + 1,2-dihexadec-9-enoyl-sn-glycerol 3-phosphate | cytosol | - | WP_055462844.1 | -
Glycerophosphodiester phosphodiesterase (Glycerophosphocholine) | Sn-Glycero-3-phosphocholine + H2O -> Choline + Glycerol 3-phosphate + H+ | cytosol | 3.1.4.46 | WP_055463553.1 | -
Glycerol-3-phosphate acyltransferase (C12:0) | Dodecanoyl-ACP (n-C12:0ACP) + Glycerol 3-phosphate -> 1-dodecanoyl-sn-glycerol 3-phosphate + Acyl carrier protein | cytosol | 2.3.1.15 | WP_055462887.1 | -
Glycerol-3-phosphate acyltransferase (C14:0) | Glycerol 3-phosphate + Myristoyl-ACP (n-C14:0ACP) -> 1-tetradecanoyl-sn-glycerol 3-phosphate + Acyl carrier protein | cytosol | 2.3.1.15 | WP_055462887.1 | -
Glycerol-3-phosphate acyltransferase (C14:1) | Glycerol 3-phosphate + Cis-tetradec-7-enoyl-[acyl-carrier protein] (n-C14:1) -> 1-tetradec-7-enoyl-sn-glycerol 3-phosphate + Acyl carrier protein | cytosol | 2.3.1.15 | - | -
Glycerol-3-phosphate acyltransferase (C16:0) | Glycerol 3-phosphate + Palmitoyl-ACP (n-C16:0ACP) -> 1-hexadecanoyl-sn-glycerol 3-phosphate + Acyl carrier protein | cytosol | 2.3.1.15 | WP_055462887.1 | -
Glycerol-3-phosphate acyltransferase (C16:1) | Glycerol 3-phosphate + Cis-hexadec-9-enoyl-[acyl-carrier protein] (n-C16:1) -> 1-hexadec-9-enoyl-sn-glycerol 3-phosphate + Acyl carrier protein | cytosol | 2.3.1.15 | WP_055462887.1 | -
Glycerol-3-phosphate acyltransferase (C18:0) | Glycerol 3-phosphate + Octadecanoyl-ACP (n-C18:0ACP) -> 1-octadecanoyl-sn-glycerol 3-phosphate + Acyl carrier protein | cytosol | 2.3.1.15 | WP_055462887.1 | -
Glycerol-3-phosphate acyltransferase (C18:1) | Glycerol 3-phosphate + Cis-octadec-11-enoyl-[acyl-carrier protein] (n-C18:1) -> 1-octadec-11-enoyl-sn-glycerol 3-phosphate + Acyl carrier protein | cytosol | 2.3.1.15 | WP_055462887.1 | -
Glycerol-3-phosphate dehydrogenase (NAD) | Glycerol 3-phosphate + NAD+ <-> Dihydroxyacetone phosphate + H+ + NADH | cytosol | 1.1.1.94 | WP_055461621.1 | -
Glycerophosphodiester phosphodiesterase (Glycerophosphoethanolamine) | Sn-Glycero-3-phosphoethanolamine + H2O -> Ethanolamine + Glycerol 3-phosphate + H+ | cytosol | 3.1.4.46 | WP_055463553.1 | -
Glycerophosphodiester phosphodiesterase (Glycerophosphoserine) | Glycerophosphoserine + H2O -> Glycerol 3-phosphate + H+ + L-Serine | cytosol | 3.1.4.46 | WP_055463553.1 | -
Glycerophosphodiester phosphodiesterase (Glycerophosphoglycerol) | Glycerophosphoglycerol + H2O -> Glycerol + Glycerol 3-phosphate + H+ | cytosol | 3.1.4.46 | WP_055463553.1 | -
Glycerophosphodiester phosphodiesterase (Glycerophosphoinositol) | Sn-Glycero-3-phospho-1-inositol + H2O -> Glycerol 3-phosphate + H+ + Myo-Inositol | cytosol | 3.1.4.44 | WP_055463553.1 | -
Glycerophosphodiester phosphodiesterase (Glycerophosphoinositol) | Sn-Glycero-3-phospho-1-inositol + H2O -> Glycerol 3-phosphate + H+ + Myo-Inositol | periplasm | 3.1.4.44 | - | -
Phosphatidylglycerol phosphate phosphatase (periplasm, n-C14:0) | H2O + Phosphatidylglycerophosphate (didodecanoyl, n-C12:0) -> Phosphatidylglycerol (didodecanoyl, n-C12:0) + Phosphate | periplasm | 3.1.3.27 | WP_055464488.1 | -
Phospholipase A1 (phosphatidylglycerol, n-C12:0) (periplasm) | H2O + Phosphatidylglycerol (didodecanoyl, n-C12:0) -> 2-Acyl-sn-glycero-3-phosphoglycerol (n-C12:0) + Dodecanoate (n-C12:0) + H+ | periplasm | - | WP_082443660.1 | -
Phospholipase A2 (phosphatidylglycerol, n-C12:0) (periplasm) | H2O + Phosphatidylglycerol (didodecanoyl, n-C12:0) -> 1-Acyl-sn-glycero-3-phosphoglycerol (n-C12:0) + Dodecanoate (n-C12:0) + H+ | periplasm | - | WP_082443660.1 | -
Lysophospholipase L1 (2-acylglycerophosphoglycerol, n-C12:0) (periplasm) | 1-Acyl-sn-glycero-3-phosphoglycerol (n-C12:0) + H2O -> Dodecanoate (n-C12:0) + Glycerophosphoglycerol + H+ | periplasm | - | WP_055464332.1 | -
Phosphatidylglycerol phosphate phosphatase (periplasm, n-C14:0) | H2O + Phosphatidylglycerophosphate (ditetradecanoyl, n-C14:0) -> Phosphatidylglycerol (ditetradecanoyl, n-C14:0) + Phosphate | periplasm | - | - | -
Phospholipase A1 (phosphatidylglycerol, n-C14:0) (periplasm) | H2O + Phosphatidylglycerol (ditetradecanoyl, n-C14:0) -> 2-Acyl-sn-glycero-3-phosphoglycerol (n-C14:0) + H+ + Tetradecanoate (n-C14:0) | periplasm | - | WP_082443660.1 | -
Phospholipase A2 (phosphatidylglycerol, n-C14:0) (periplasm) | H2O + Phosphatidylglycerol (ditetradecanoyl, n-C14:0) -> 1-Acyl-sn-glycero-3-phosphoglycerol (n-C14:0) + H+ + Tetradecanoate (n-C14:0) | periplasm | - | WP_082443660.1 | -
Lysophospholipase L1 (2-acylglycerophosphoglycerol, n-C14:0) (periplasm) | 1-Acyl-sn-glycero-3-phosphoglycerol (n-C14:0) + H2O -> Glycerophosphoglycerol + H+ + Tetradecanoate (n-C14:0) | periplasm | - | WP_055464332.1 | -
Phosphatidylglycerol phosphate phosphatase (periplasm, n-C14:1) | H2O + Phosphatidylglycerophosphate (ditetradec-7-enoyl, n-C14:1) -> Phosphatidylglycerol (ditetradec-7-enoyl, n-C14:1) + Phosphate | periplasm | - | - | -
Phospholipase A1 (phosphatidylglycerol, n-C14:1) (periplasm) | H2O + Phosphatidylglycerol (ditetradec-7-enoyl, n-C14:1) -> 2-Acyl-sn-glycero-3-phosphoglycerol (n-C14:1) + H+ + Tetradecenoate (n-C14:1) | periplasm | - | WP_082443660.1 | -
Phospholipase A2 (phosphatidylglycerol, n-C14:1) (periplasm) | H2O + Phosphatidylglycerol (ditetradec-7-enoyl, n-C14:1) -> 1-Acyl-sn-glycero-3-phosphoglycerol (n-C14:1) + H+ + Tetradecenoate (n-C14:1) | periplasm | - | WP_082443660.1 | -
Lysophospholipase L1 (2-acylglycerophosphoglycerol, n-C14:1) (periplasm) | 1-Acyl-sn-glycero-3-phosphoglycerol (n-C14:1) + H2O -> Glycerophosphoglycerol + H+ + Tetradecenoate (n-C14:1) | periplasm | - | WP_055464332.1 | -
Phosphatidylglycerol phosphate phosphatase (periplasm, n-C16:0) | H2O + Phosphatidylglycerophosphate (dihexadecanoyl, n-C16:0) -> Phosphatidylglycerol (dihexadecanoyl, n-C16:0) + Phosphate | periplasm | 3.1.3.27 | WP_055464488.1 | -
Phospholipase A1 (phosphatidylglycerol, n-C16:0) (periplasm) | H2O + Phosphatidylglycerol (dihexadecanoyl, n-C16:0) -> 2-Acyl-sn-glycero-3-phosphoglycerol (n-C16:0) + H+ + Hexadecanoate (n-C16:0) | periplasm | - | WP_082443660.1 | -
Phospholipase A2 (phosphatidylglycerol, n-C16:0) (periplasm) | H2O + Phosphatidylglycerol (dihexadecanoyl, n-C16:0) -> 1-Acyl-sn-glycero-3-phosphoglycerol (n-C16:0) + H+ + Hexadecanoate (n-C16:0) | periplasm | - | WP_082443660.1 | -
Lysophospholipase L1 (2-acylglycerophosphoglycerol, n-C16:0) (periplasm) | 1-Acyl-sn-glycero-3-phosphoglycerol (n-C16:0) + H2O -> Glycerophosphoglycerol + H+ + Hexadecanoate (n-C16:0) | periplasm | - | WP_055464332.1 | -
Phosphatidylglycerol phosphate phosphatase (periplasm, n-C16:1) | H2O + Phosphatidylglycerophosphate (dihexadec-9-enoyl, n-C16:1) -> Phosphatidylglycerol (dihexadec-9-enoyl, n-C16:1) + Phosphate | periplasm | 3.1.3.27 | WP_055464488.1 | -
Phospholipase A1 (phosphatidylglycerol, n-C16:1) (periplasm) | H2O + Phosphatidylglycerol (dihexadec-9-enoyl, n-C16:1) -> 2-Acyl-sn-glycero-3-phosphoglycerol (n-C16:1) + H+ + Hexadecenoate (n-C16:1) | periplasm | - | WP_082443660.1 | -
Phospholipase A2 (phosphatidylglycerol, n-C16:1) (periplasm) | H2O + Phosphatidylglycerol (dihexadec-9-enoyl, n-C16:1) -> 1-Acyl-sn-glycero-3-phosphoglycerol (n-C16:1) + H+ + Hexadecenoate (n-C16:1) | periplasm | - | WP_082443660.1 | -
Lysophospholipase L1 (2-acylglycerophosphoglycerol, n-C16:1) (periplasm) | 1-Acyl-sn-glycero-3-phosphoglycerol (n-C16:1) + H2O -> Glycerophosphoglycerol + H+ + Hexadecenoate (n-C16:1) | periplasm | - | WP_055464332.1 | -
Phosphatidylglycerol phosphate phosphatase (periplasm, n-C18:0) | H2O + Phosphatidylglycerophosphate (dioctadecanoyl, n-C18:0) -> Phosphatidylglycerol (dioctadecanoyl, n-C18:0) + Phosphate | periplasm | 3.1.3.27 | WP_055464488.1 | -
Phospholipase A1 (phosphatidylglycerol, n-C18:0) (periplasm) | H2O + Phosphatidylglycerol (dioctadecanoyl, n-C18:0) -> 2-Acyl-sn-glycero-3-phosphoglycerol (n-C18:0) + H+ + Octadecanoate (n-C18:0) | periplasm | - | WP_082443660.1 | -
Phospholipase A2 (phosphatidylglycerol, n-C18:0) (periplasm) | H2O + Phosphatidylglycerol (dioctadecanoyl, n-C18:0) -> 1-Acyl-sn-glycero-3-phosphoglycerol (n-C18:0) + H+ + Octadecanoate (n-C18:0) | periplasm | - | WP_082443660.1 | -
Lysophospholipase L1 (2-acylglycerophosphoglycerol, n-C18:0) (periplasm) | 1-Acyl-sn-glycero-3-phosphoglycerol (n-C18:0) + H2O -> Glycerophosphoglycerol + H+ + Octadecanoate (n-C18:0) | periplasm | - | WP_055464332.1 | -
Phosphatidylglycerol phosphate phosphatase (periplasm, n-C18:1) | H2O + Phosphatidylglycerophosphate (dioctadec-11-enoyl, n-C18:1) -> Phosphatidylglycerol (dioctadec-11-enoyl, n-C18:1) + Phosphate | periplasm | 3.1.3.27 | WP_055464488.1 | -
Phospholipase A1 (phosphatidylglycerol, n-C18:1) (periplasm) | H2O + Phosphatidylglycerol (dioctadec-11-enoyl, n-C18:1) -> 2-Acyl-sn-glycero-3-phosphoglycerol (n-C18:1) + H+ + Octadecenoate (n-C18:1) | periplasm | - | WP_082443660.1 | -
Phospholipase A2 (phosphatidylglycerol, n-C18:1) (periplasm) | H2O + Phosphatidylglycerol (dioctadec-11-enoyl, n-C18:1) -> 1-Acyl-sn-glycero-3-phosphoglycerol (n-C18:1) + H+ + Octadecenoate (n-C18:1) | periplasm | - | WP_082443660.1 | -
Lysophospholipase L1 (2-acylglycerophosphoglycerol, n-C18:1) (periplasm) | 1-Acyl-sn-glycero-3-phosphoglycerol (n-C18:1) + H2O -> Glycerophosphoglycerol + H+ + Octadecenoate (n-C18:1) | periplasm | - | WP_055464332.1 | -
Phospholipase A1 (phosphatidylethanolamine, n-C12:0) (periplasm) | H2O + Phosphatidylethanolamine (didodecanoyl, n-C12:0) -> 2-Acyl-sn-glycero-3-phosphoethanolamine (n-C12:0) + Dodecanoate (n-C12:0) + H+ | periplasm | - | WP_082443660.1 | -
Phospholipase A1 (phosphatidylethanolamine, n-C14:0) (periplasm) | H2O + Phosphatidylethanolamine (ditetradecanoyl, n-C14:0) -> 2-Acyl-sn-glycero-3-phosphoethanolamine (n-C14:0) + H+ + Tetradecanoate (n-C14:0) | periplasm | - | WP_082443660.1 | -
Phospholipase A1 (phosphatidylethanolamine, n-C14:1) (periplasm) | H2O + Phosphatidylethanolamine (ditetradec-7-enoyl, n-C14:1) -> 2-Acyl-sn-glycero-3-phosphoethanolamine (n-C14:1) + H+ + Tetradecenoate (n-C14:1) | periplasm | - | WP_082443660.1 | -
Phospholipase A1 (phosphatidylethanolamine, n-C16:0) (periplasm) | H2O + Phosphatidylethanolamine (dihexadecanoyl, n-C16:0) -> 2-Acyl-sn-glycero-3-phosphoethanolamine (n-C16:0) + H+ + Hexadecanoate (n-C16:0) | periplasm | 3.1.1.32 | WP_082443660.1 | -
Phospholipase A1 (phosphatidylethanolamine, n-C16:1) (periplasm) | H2O + Phosphatidylethanolamine (dihexadec-9enoyl, n-C16:1) -> 2-Acyl-sn-glycero-3-phosphoethanolamine (n-C16:1) + H+ + Hexadecenoate (n-C16:1) | periplasm | - | WP_082443660.1 | -
Phospholipase A1 (phosphatidylethanolamine, n-C18:0) (periplasm) | H2O + Phosphatidylethanolamine (dioctadecanoyl, n-C18:0) -> 2-Acyl-sn-glycero-3-phosphoethanolamine (n-C18:0) + H+ + Octadecanoate (n-C18:0) | periplasm | 3.1.1.32 | WP_082443660.1 | -
Phospholipase A1 (phosphatidylethanolamine, n-C18:1) (periplasm) | H2O + Phosphatidylethanolamine (dioctadec-11-enoyl, n-C18:1) -> 2-Acyl-sn-glycero-3-phosphoethanolamine (n-C18:1) + H+ + Octadecenoate (n-C18:1) | periplasm | - | WP_082443660.1 | -
Phospholipase A2 (phosphatidate, n-C12:0) (periplasm) | H2O + 1,2-didodecanoyl-sn-glycerol 3-phosphate -> 1-dodecanoyl-sn-glycerol 3-phosphate + Dodecanoate (n-C12:0) + H+ | periplasm | 3.1.1.4 | WP_082443660.1 | -
Lysophospholipase L1 (2-acylglycerophosphotidate, n-C12:0) (periplasm) | 1-dodecanoyl-sn-glycerol 3-phosphate + H2O -> Dodecanoate (n-C12:0) + Glycerol 3-phosphate + H+ | periplasm | 3.1.1.5 | WP_055464332.1 | -
Phospholipase A2 (phosphatidate, n-C14:0) (periplasm) | H2O + 1,2-ditetradecanoyl-sn-glycerol 3-phosphate -> 1-tetradecanoyl-sn-glycerol 3-phosphate + H+ + Tetradecanoate (n-C14:0) | periplasm | 3.1.1.4 | WP_082443660.1 | -
Lysophospholipase L1 (2-acylglycerophosphotidate, n-C14:0) (periplasm) | 1-tetradecanoyl-sn-glycerol 3-phosphate + H2O -> Glycerol 3-phosphate + H+ + Tetradecanoate (n-C14:0) | periplasm | 3.1.1.5 | WP_055464332.1 | -
Phospholipase A2 (phosphatidate, n-C14:1) (periplasm) | H2O + 1,2-ditetradec-7-enoyl-sn-glycerol 3-phosphate -> 1-tetradec-7-enoyl-sn-glycerol 3-phosphate + H+ + Tetradecenoate (n-C14:1) | periplasm | 3.1.1.4 | WP_082443660.1 | -
Lysophospholipase L1 (2-acylglycerophosphotidate, n-C14:1) (periplasm) | 1-tetradec-7-enoyl-sn-glycerol 3-phosphate + H2O -> Glycerol 3-phosphate + H+ + Tetradecenoate (n-C14:1) | periplasm | 3.1.1.5 | WP_055464332.1 | -
Phospholipase A2 (phosphatidate, n-C16:0) (periplasm) | H2O + 1,2-dihexadecanoyl-sn-glycerol 3-phosphate -> 1-hexadecanoyl-sn-glycerol 3-phosphate + H+ + Hexadecanoate (n-C16:0) | periplasm | 3.1.1.4 | WP_082443660.1 | -
Lysophospholipase L1 (2-acylglycerophosphotidate, n-C16:0) (periplasm) | 1-hexadecanoyl-sn-glycerol 3-phosphate + H2O -> Glycerol 3-phosphate + H+ + Hexadecanoate (n-C16:0) | periplasm | 3.1.1.5 | WP_055464332.1 | -
Phospholipase A2 (phosphatidate, n-C16:1) (periplasm) | H2O + 1,2-dihexadec-9-enoyl-sn-glycerol 3-phosphate -> 1-hexadec-9-enoyl-sn-glycerol 3-phosphate + H+ + Hexadecenoate (n-C16:1) | periplasm | - | WP_082443660.1 | -
Lysophospholipase L1 (2-acylglycerophosphotidate, n-C16:1) (periplasm) | 1-hexadec-9-enoyl-sn-glycerol 3-phosphate + H2O -> Glycerol 3-phosphate + H+ + Hexadecenoate (n-C16:1) | periplasm | - | WP_055464332.1 | -
Phospholipase A2 (phosphatidate, n-C18:0) (periplasm) | H2O + 1,2-dioctadecanoyl-sn-glycerol 3-phosphate -> 1-octadecanoyl-sn-glycerol 3-phosphate + H+ + Octadecanoate (n-C18:0) | periplasm | 3.1.1.4 | WP_082443660.1 | -
Lysophospholipase L1 (2-acylglycerophosphotidate, n-C18:0) (periplasm) | 1-octadecanoyl-sn-glycerol 3-phosphate + H2O -> Glycerol 3-phosphate + H+ + Octadecanoate (n-C18:0) | periplasm | 3.1.1.5 | WP_055464332.1 | -
Phospholipase A2 (phosphatidate, n-C18:1) (periplasm) | H2O + 1,2-dioctadec-11-enoyl-sn-glycerol 3-phosphate -> 1-octadec-11-enoyl-sn-glycerol 3-phosphate + H+ + Octadecenoate (n-C18:1) | periplasm | - | WP_082443660.1 | -
Lysophospholipase L1 (2-acylglycerophosphotidate, n-C18:1) (periplasm) | 1-octadec-11-enoyl-sn-glycerol 3-phosphate + H2O -> Glycerol 3-phosphate + H+ + Octadecenoate (n-C18:1) | periplasm | - | WP_055464332.1 | -
Phospholipase A2 (phosphatidylethanolamine, n-C12:0) (periplasm) | H2O + Phosphatidylethanolamine (didodecanoyl, n-C12:0) -> 1-Acyl-sn-glycero-3-phosphoethanolamine (n-C12:0) + Dodecanoate (n-C12:0) + H+ | periplasm | - | WP_082443660.1 | -
Lysophospholipase L1 (2-acylglycerophosphoethanolamine, n-C12:0) (periplasm) | 1-Acyl-sn-glycero-3-phosphoethanolamine (n-C12:0) + H2O -> Dodecanoate (n-C12:0) + Sn-Glycero-3-phosphoethanolamine + H+ | periplasm | - | WP_055464332.1 | -
Phospholipase A2 (phosphatidylethanolamine, n-C14:0) (periplasm) | H2O + Phosphatidylethanolamine (ditetradecanoyl, n-C14:0) -> 1-Acyl-sn-glycero-3-phosphoethanolamine (n-C14:0) + H+ + Tetradecanoate (n-C14:0) | periplasm | - | WP_082443660.1 | -
Lysophospholipase L1 (2-acylglycerophosphoethanolamine, n-C14:0) (periplasm) | 1-Acyl-sn-glycero-3-phosphoethanolamine (n-C14:0) + H2O -> Sn-Glycero-3-phosphoethanolamine + H+ + Tetradecanoate (n-C14:0) | periplasm | - | WP_055464332.1 | -
Phospholipase A2 (phosphatidylethanolamine, n-C14:1) (periplasm) | H2O + Phosphatidylethanolamine (ditetradec-7-enoyl, n-C14:1) -> 1-Acyl-sn-glycero-3-phosphoethanolamine (n-C14:1) + H+ + Tetradecenoate (n-C14:1) | periplasm | - | WP_082443660.1 | -
Lysophospholipase L1 (2-acylglycerophosphoethanolamine, n-C14:1) (periplasm) | 1-Acyl-sn-glycero-3-phosphoethanolamine (n-C14:1) + H2O -> Sn-Glycero-3-phosphoethanolamine + H+ + Tetradecenoate (n-C14:1) | periplasm | - | WP_055464332.1 | -
Phospholipase A2 (phosphatidylethanolamine, n-C16:0) (periplasm) | H2O + Phosphatidylethanolamine (dihexadecanoyl, n-C16:0) -> 1-Acyl-sn-glycero-3-phosphoethanolamine (n-C16:0) + H+ + Hexadecanoate (n-C16:0) | periplasm | - | WP_082443660.1 | -
Lysophospholipase L1 (2-acylglycerophosphoethanolamine, n-C16:0) (periplasm) | 1-Acyl-sn-glycero-3-phosphoethanolamine (n-C16:0) + H2O -> Sn-Glycero-3-phosphoethanolamine + H+ + Hexadecanoate (n-C16:0) | periplasm | - | WP_055464332.1 | -
Phospholipase A2 (phosphatidylethanolamine, n-C16:1) (periplasm) | H2O + Phosphatidylethanolamine (dihexadec-9enoyl, n-C16:1) -> 1-Acyl-sn-glycero-3-phosphoethanolamine (n-C16:1) + H+ + Hexadecenoate (n-C16:1) | periplasm | - | WP_082443660.1 | -
Lysophospholipase L1 (2-acylglycerophosphoethanolamine, n-C16:1) (periplasm) | 1-Acyl-sn-glycero-3-phosphoethanolamine (n-C16:1) + H2O -> Sn-Glycero-3-phosphoethanolamine + H+ + Hexadecenoate (n-C16:1) | periplasm | - | WP_055464332.1 | -
Phospholipase A2 (phosphatidylethanolamine, n-C18:0) (periplasm) | H2O + Phosphatidylethanolamine (dioctadecanoyl, n-C18:0) -> 1-Acyl-sn-glycero-3-phosphoethanolamine (n-C18:0) + H+ + Octadecanoate (n-C18:0) | periplasm | - | WP_082443660.1 | -
Lysophospholipase L1 (2-acylglycerophosphoethanolamine, n-C18:0) (periplasm) | 1-Acyl-sn-glycero-3-phosphoethanolamine (n-C18:0) + H2O -> Sn-Glycero-3-phosphoethanolamine + H+ + Octadecanoate (n-C18:0) | periplasm | - | WP_055464332.1 | -
Phospholipase A2 (phosphatidylethanolamine, n-C18:1) (periplasm) | H2O + Phosphatidylethanolamine (dioctadec-11-enoyl, n-C18:1) -> 1-Acyl-sn-glycero-3-phosphoethanolamine (n-C18:1) + H+ + Octadecenoate (n-C18:1) | periplasm | - | WP_082443660.1 | -
Lysophospholipase L1 (2-acylglycerophosphoethanolamine, n-C18:1) (periplasm) | 1-Acyl-sn-glycero-3-phosphoethanolamine (n-C18:1) + H2O -> Sn-Glycero-3-phosphoethanolamine + H+ + Octadecenoate (n-C18:1) | periplasm | - | WP_055464332.1 | -

Subsystem: Glycerophospholipid metabolism